Polyketide sugar unit biosynthesis - Starkeya sp. ORNL1
KEGG pathway star00523
Organism: Starkeya sp. ORNL1 (Prokaryotes > Bacteria > Alphaproteobacteria > Starkeya)
Projected from a reference pathway through KEGG orthologs, so not all of it need apply to this organism.
Class: Metabolism > Metabolism of terpenoids and polyketides

Reactions
* dTDP-4-oxo-6-deoxy-D-glucose <=> dTDP-4-dehydro-beta-L-rhamnose (R06514, EC 5.1.3.13). Catalysed by dTDP-4-dehydrorhamnose 3,5-epimerase: rfbC (G3545_15065).
* dTDP-6-deoxy-beta-L-talose <=> dTDP-L-rhamnose (R10279, EC 5.1.3.25). Catalysed by dTDP-L-rhamnose 4-epimerase: G3545_13860.
